Biotin metabolism - Pyricularia pennisetigena
KEGG pathway ppei00780
Organism: Pyricularia pennisetigena (Eukaryotes > Fungi > Ascomycetes > Sordariomycetes)
Derived from the reference map by orthology, which does not show that the pathway is active here.
Class: Metabolism > Metabolism of cofactors and vitamins

Reactions
- Malonyl-[acp] methyl ester => 3-Ketoglutaryl-[acp] methyl ester. Malonyl-[acp] methyl ester + Malonyl-[acyl-carrier protein] <=> 3-Ketoglutaryl-[acp] methyl ester + CO2 + Acyl-carrier protein (R10115, EC 2.3.1.179). Catalysed by 3-oxoacyl-[acyl-carrier-protein] synthase II: PpBr36_00486.
- 3-Ketoglutaryl-[acp] methyl ester => 3-Hydroxyglutaryl-[acp] methyl ester. 3-Ketoglutaryl-[acp] methyl ester + NADPH + H+ <=> 3-Hydroxyglutaryl-[acp] methyl ester + NADP+ (R10116, EC 1.1.1.100). Catalysed by 3-oxoacyl-[acyl-carrier protein] reductase: PpBr36_01858, PpBr36_07147, PpBr36_08872.
- Glutaryl-[acp] methyl ester => 3-Ketopimeloyl-[acp] methyl ester. Glutaryl-[acp] methyl ester + Malonyl-[acyl-carrier protein] <=> 3-Ketopimeloyl-[acp] methyl ester + CO2 + Acyl-carrier protein (R10119, EC 2.3.1.179). Catalysed by 3-oxoacyl-[acyl-carrier-protein] synthase II: PpBr36_00486.
- 3-Ketopimeloyl-[acp] methyl ester => 3-Hydroxypimeloyl-[acp] methyl ester. 3-Ketopimeloyl-[acp] methyl ester + NADPH + H+ <=> 3-Hydroxypimeloyl-[acp] methyl ester + NADP+ (R10120, EC 1.1.1.100). Catalysed by 3-oxoacyl-[acyl-carrier protein] reductase: PpBr36_01858, PpBr36_07147, PpBr36_08872.
- Biotin => Biotinyl-5'-AMP. ATP + Biotin <=> Diphosphate + Biotinyl-5'-AMP (R01074, EC 6.3.4.10, 6.3.4.11, 6.3.4.15, 6.3.4.9). Catalysed by biotin---protein ligase: PpBr36_08732.
- Biotinyl-5'-AMP => Holo-[carboxylase]. Biotinyl-5'-AMP + Apo-[carboxylase] <=> AMP + Holo-[carboxylase] (R05145, EC 6.3.4.10, 6.3.4.11, 6.3.4.15, 6.3.4.9). Catalysed by biotin---protein ligase: PpBr36_08732.
